L-valine biosynthesis in Cetobacterium somerae ATCC BAA-474

Class: Amino-acid biosynthesis. Proteins placed by automatic annotation (unreviewed entries).

Sub-pathway: L-valine from pyruvate
Step 1 of 4: acetolactate synthase (EC 2.2.1.6). Genes: HMPREF0202_01172 (U7VCR5), HMPREF0202_01171 (U7VDP3)
  2 pyruvate + H(+) = (2S)-2-acetolactate + CO2 [RHEA:25249]
Step 2 of 4: ketol-acid reductoisomerase (NADP(+)) (EC 1.1.1.86); ketol-acid reductoisomerase [NAD(P)(+)] (EC 1.1.1.383). Genes: ilvC (HMPREF0202_01170, U7VB27)
  (2R)-2,3-dihydroxy-3-methylbutanoate + NADP(+) = (2S)-2-acetolactate + NADPH + H(+) [RHEA:22068]
  (2R,3R)-2,3-dihydroxy-3-methylpentanoate + NADP(+) = (S)-2-ethyl-2-hydroxy-3-oxobutanoate + NADPH + H(+) [RHEA:13493]
Step 3 of 4: dihydroxy-acid dehydratase (EC 4.2.1.9). Genes: ilvD (HMPREF0202_01173, U7VBM3)
  (2R,3R)-2,3-dihydroxy-3-methylpentanoate = (S)-3-methyl-2-oxopentanoate + H2O [RHEA:27694]
  (2R)-2,3-dihydroxy-3-methylbutanoate = 3-methyl-2-oxobutanoate + H2O [RHEA:24809]
Step 4 of 4: branched-chain-amino-acid transaminase (EC 2.6.1.42). Genes: ilvE (HMPREF0202_02668, U7V444)
  L-isoleucine + 2-oxoglutarate = (S)-3-methyl-2-oxopentanoate + L-glutamate [RHEA:24801]
  L-leucine + 2-oxoglutarate = 4-methyl-2-oxopentanoate + L-glutamate [RHEA:18321]
  L-valine + 2-oxoglutarate = 3-methyl-2-oxobutanoate + L-glutamate [RHEA:24813]
